oleate β-oxidation

Organism: Pseudomonas fluorescens SBW25
Source: PFLU216595Cyc 22.5 (computationally predicted pathway/genome database)

Reaction steps:
1. (2E,5Z)-tetradecenoyl-CoA <=> 3E,5Z-tetradecadienoyl-CoA (EC 5.3.3.8; RXN0-5391)
   no enzyme is linked to this step in the database
2. 3E,5Z-tetradecadienoyl-CoA + H2O => H+ + (3E,5Z)-tetradecadienoate + coenzyme A (EC 3.1.2; RXN0-5390)
   no enzyme is linked to this step in the database
3. (2E,5Z)-tetradecenoyl-CoA + H2O => (S)-3-hydroxy-(5Z)-tetradecenoyl-CoA (EC 4.2.1.17; RXN0-5393)
   enzyme: enoyl-CoA hydratase, encoded by PFLU_RS22820, PFLU_RS13550, PFLU_RS14775, PFLU_RS12025

Genes (4): PFLU_RS22820, PFLU_RS13550, PFLU_RS14775, PFLU_RS12025

Identifier: PWY0-1337
Pathway class: Fatty Acid Degradation
Linked pathways: (S)-3-hydroxy-(5Z)-tetradecenoyl-CoA -> fatty acid β-oxidation I; (2E,5Z)-tetradecenoyl-CoA -> fatty acid β-oxidation I
Evidence: computational
